Organism: Physcomitrium patens
Source: MapMan bin assignment (PLAZA 5.0)

NatA N-terminal acetylase complex (5):
LOC112280447, LOC112287880, LOC112281698, LOC112284249, LOC112295344

NatB N-terminal acetylase complex (2):
LOC112287671 LOC112295438

NatC N-terminal acetylase complex (3):
LOC112278100 LOC112274275 LOC112294984

N-terminal acetylase (3):
- LOC112294901 (uncharacterized LOC112294901)
- LOC112287053 (mitogen-activated protein kinase 4b-like)
- LOC112292587 (mitogen-activated protein kinase 4b-like)

N-terminal acetylase (1):
- LOC112290739 (uncharacterized LOC112290739)

N-terminal acetylase (2):
LOC112274519, LOC112296116

MapMan bin: Protein modification > acetylation
Identifier: 18.2
Parent bin: Protein modification
Child terms with annotated genes: Protein modification > acetylation > NatA N-terminal acetylase complex (5); Protein modification > acetylation > NatB N-terminal acetylase complex (2); Protein modification > acetylation > NatC N-terminal acetylase complex (3); Protein modification > acetylation > N-terminal acetylase (NatD) (3); Protein modification > acetylation > N-terminal acetylase (NatE) (1); Protein modification > acetylation > N-terminal acetylase (NAA60) (2)
